ecModel (Yeast-Species-GEMs, ec_Komagataella_pastoris_GEM): Reactions with no subsystem (part 4 of 18)
Organism: Komagataella pastoris (genes given as their S. cerevisiae orthologs)
3751 reactions and 794 genes.

- 1-phosphatidyl-1D-myo-inositol (1-18:0, 2-16:1) [nucleus] -> 1-phosphatidyl-1D-myo-inositol (1-18:0, 2-16:1) [endoplasmic reticulum membrane]. 1-phosphatidyl-1D-myo-inositol (1-18:0, 2-16:1) transport, ER membrane-nucleus (reversible), no gene assigned.
- 1-phosphatidyl-1D-myo-inositol (1-18:0, 2-16:1) [endoplasmic reticulum membrane] -> 1-phosphatidyl-1D-myo-inositol (1-18:0, 2-16:1) [cytoplasm]. 1-phosphatidyl-1D-myo-inositol (1-18:0, 2-16:1) transport, cytoplasm-ER membrane (reversible), no gene assigned.
- 1-phosphatidyl-1D-myo-inositol (1-18:0, 2-16:1) -> 0.837082 1-phosphatidyl-1D-myo-inositol backbone + 0.254413 C16:1 chain + 0.284483 C18:0 chain in the cytoplasm. 1-phosphatidyl-1D-myo-inositol (1-18:0, 2-16:1) [cytoplasm] SLIME rxn, no gene assigned.
- 1-phosphatidyl-1D-myo-inositol (1-18:0, 2-16:1) [cytoplasm] -> 1-phosphatidyl-1D-myo-inositol (1-18:0, 2-16:1) [endoplasmic reticulum membrane]. 1-phosphatidyl-1D-myo-inositol (1-18:0, 2-16:1) transport, cytoplasm-ER membrane, no gene assigned.
- coenzyme A [endoplasmic reticulum membrane] + 1-phosphatidyl-1D-myo-inositol (1-18:0, 2-16:1) [endoplasmic reticulum membrane] + 5.3112e-05 prot_P38226 [cytoplasm] -> stearoyl-CoA [endoplasmic reticulum membrane] + sn-2-acyl-1-lysophosphatidylinositol (16:1) [endoplasmic reticulum membrane]. lysoPI acyltransferase (1-18:0, 2-16:1), ER membrane (reversible) (No1), encoded by CST26.
- stearoyl-CoA [endoplasmic reticulum membrane] -> stearoyl-CoA [cytoplasm]. stearoyl-CoA transport, cytoplasm-ER membrane (reversible), no gene assigned.
- stearoyl-CoA [cytoplasm] -> stearoyl-CoA [endoplasmic reticulum membrane]. stearoyl-CoA transport, cytoplasm-ER membrane, no gene assigned.
- stearoyl-CoA [endoplasmic reticulum membrane] + sn-2-acyl-1-lysophosphatidylinositol (16:1) [endoplasmic reticulum membrane] + 0.0033467 prot_P38226 [cytoplasm] -> coenzyme A [endoplasmic reticulum membrane] + 1-phosphatidyl-1D-myo-inositol (1-18:0, 2-16:1) [endoplasmic reticulum membrane]. lysoPI acyltransferase (1-18:0, 2-16:1), ER membrane (No1), encoded by CST26.
- stearoyl-CoA [endoplasmic reticulum membrane] + sn-2-acyl-1-lysophosphatidylinositol (18:1) [endoplasmic reticulum membrane] + 0.0033467 prot_P38226 [cytoplasm] -> coenzyme A [endoplasmic reticulum membrane] + 1-phosphatidyl-1D-myo-inositol (1-18:0, 2-18:1) [endoplasmic reticulum membrane]. lysoPI acyltransferase (1-18:0, 2-18:1), ER membrane (No1), encoded by CST26.
- 1-phosphatidyl-1D-myo-inositol (1-18:0, 2-18:1) [endoplasmic reticulum membrane] -> 1-phosphatidyl-1D-myo-inositol (1-18:0, 2-18:1) [Golgi membrane]. 1-phosphatidyl-1D-myo-inositol (1-18:0, 2-18:1) transport, ER membrane-Golgi membrane, no gene assigned.
- 1-phosphatidyl-1D-myo-inositol (1-18:0, 2-18:1) [Golgi membrane] -> 1-phosphatidyl-1D-myo-inositol (1-18:0, 2-18:1) [endoplasmic reticulum membrane]. 1-phosphatidyl-1D-myo-inositol (1-18:0, 2-18:1) transport, ER membrane-Golgi membrane (reversible), no gene assigned.
- 1-phosphatidyl-1D-myo-inositol (1-18:0, 2-18:1) [endoplasmic reticulum membrane] -> 1-phosphatidyl-1D-myo-inositol (1-18:0, 2-18:1) [vacuolar membrane]. 1-phosphatidyl-1D-myo-inositol (1-18:0, 2-18:1) transport, ER membrane-vacuolar membrane, no gene assigned.
- 1-phosphatidyl-1D-myo-inositol (1-18:0, 2-18:1) [vacuolar membrane] -> 1-phosphatidyl-1D-myo-inositol (1-18:0, 2-18:1) [endoplasmic reticulum membrane]. 1-phosphatidyl-1D-myo-inositol (1-18:0, 2-18:1) transport, ER membrane-vacuolar membrane (reversible), no gene assigned.
- 1-phosphatidyl-1D-myo-inositol (1-18:0, 2-18:1) [endoplasmic reticulum membrane] -> 1-phosphatidyl-1D-myo-inositol (1-18:0, 2-18:1) [cell envelope]. 1-phosphatidyl-1D-myo-inositol (1-18:0, 2-18:1) transport, ER membrane-cell envelope, no gene assigned.
- 1-phosphatidyl-1D-myo-inositol (1-18:0, 2-18:1) [cell envelope] -> 1-phosphatidyl-1D-myo-inositol (1-18:0, 2-18:1) [endoplasmic reticulum membrane]. 1-phosphatidyl-1D-myo-inositol (1-18:0, 2-18:1) transport, ER membrane-cell envelope (reversible), no gene assigned.
- 1-phosphatidyl-1D-myo-inositol (1-18:0, 2-18:1) [endoplasmic reticulum membrane] -> 1-phosphatidyl-1D-myo-inositol (1-18:0, 2-18:1) [nucleus]. 1-phosphatidyl-1D-myo-inositol (1-18:0, 2-18:1) transport, ER membrane-nucleus, no gene assigned.
- 1-phosphatidyl-1D-myo-inositol (1-18:0, 2-18:1) [nucleus] -> 1-phosphatidyl-1D-myo-inositol (1-18:0, 2-18:1) [endoplasmic reticulum membrane]. 1-phosphatidyl-1D-myo-inositol (1-18:0, 2-18:1) transport, ER membrane-nucleus (reversible), no gene assigned.
- 1-phosphatidyl-1D-myo-inositol (1-18:0, 2-18:1) [endoplasmic reticulum membrane] -> 1-phosphatidyl-1D-myo-inositol (1-18:0, 2-18:1) [cytoplasm]. 1-phosphatidyl-1D-myo-inositol (1-18:0, 2-18:1) transport, cytoplasm-ER membrane (reversible), no gene assigned.
- 1-phosphatidyl-1D-myo-inositol (1-18:0, 2-18:1) -> 0.865136 1-phosphatidyl-1D-myo-inositol backbone + 0.284483 C18:0 chain + 0.282467 C18:1 chain in the cytoplasm. 1-phosphatidyl-1D-myo-inositol (1-18:0, 2-18:1) [cytoplasm] SLIME rxn, no gene assigned.
- 1-phosphatidyl-1D-myo-inositol (1-18:0, 2-18:1) [cytoplasm] -> 1-phosphatidyl-1D-myo-inositol (1-18:0, 2-18:1) [endoplasmic reticulum membrane]. 1-phosphatidyl-1D-myo-inositol (1-18:0, 2-18:1) transport, cytoplasm-ER membrane, no gene assigned.
- coenzyme A [endoplasmic reticulum membrane] + 1-phosphatidyl-1D-myo-inositol (1-18:0, 2-18:1) [endoplasmic reticulum membrane] + 5.3112e-05 prot_P38226 [cytoplasm] -> stearoyl-CoA [endoplasmic reticulum membrane] + sn-2-acyl-1-lysophosphatidylinositol (18:1) [endoplasmic reticulum membrane]. lysoPI acyltransferase (1-18:0, 2-18:1), ER membrane (reversible) (No1), encoded by CST26.
- sn-2-acyl-1-lysophosphatidylinositol (18:1) [endoplasmic reticulum membrane] -> 0.592621 sn-2-acyl-1-lysophosphatidylinositol backbone [endoplasmic reticulum membrane] + 0.282467 C18:1 chain [cytoplasm]. sn-2-acyl-1-lysophosphatidylinositol (18:1) [endoplasmic reticulum membrane] SLIME rxn, no gene assigned.
- sn-2-acyl-1-lysophosphatidylinositol backbone [endoplasmic reticulum membrane] -> sn-2-acyl-1-lysophosphatidylinositol backbone [cytoplasm]. sn-2-acyl-1-lysophosphatidylinositol transport, no gene assigned.
- mannosylinositol phosphorylceramide A (C24) [Golgi] + 1-phosphatidyl-1D-myo-inositol (1-18:0, 2-18:1) [Golgi membrane] + 5.5556e-11 prot_P38954 [cytoplasm] -> inositol phosphomannosylinositol phosphoceramide A (C24) [Golgi] + diglyceride (1-18:0, 2-18:1) [Golgi membrane]. inositolphosphotransferase (PI (1-18:0, 2-18:1) MIPC-A (C24)) (No1), encoded by IPT1.
- diglyceride (1-18:0, 2-18:1) [Golgi membrane] -> diglyceride (1-18:0, 2-18:1) [endoplasmic reticulum membrane]. diglyceride (1-18:0, 2-18:1) transport, ER membrane-Golgi membrane (reversible), no gene assigned.
- diglyceride (1-18:0, 2-18:1) [endoplasmic reticulum membrane] -> diglyceride (1-18:0, 2-18:1) [Golgi membrane]. diglyceride (1-18:0, 2-18:1) transport, ER membrane-Golgi membrane, no gene assigned.
- diglyceride (1-18:0, 2-18:1) [endoplasmic reticulum membrane] -> 0.623014 diglyceride backbone [endoplasmic reticulum membrane] + 0.284483 C18:0 chain [cytoplasm] + 0.282467 C18:1 chain [cytoplasm]. diglyceride (1-18:0, 2-18:1) [endoplasmic reticulum membrane] SLIME rxn, no gene assigned.
- diglyceride (1-18:0, 2-18:1) [endoplasmic reticulum membrane] -> diglyceride (1-18:0, 2-18:1) [cytoplasm]. diglyceride (1-18:0, 2-18:1) transport, cytoplasm-ER membrane (reversible), no gene assigned.
- diglyceride (1-18:0, 2-18:1) [cytoplasm] -> diglyceride (1-18:0, 2-18:1) [endoplasmic reticulum membrane]. diglyceride (1-18:0, 2-18:1) transport, cytoplasm-ER membrane, no gene assigned.
- diglyceride (1-18:0, 2-18:1) [cytoplasm] -> diglyceride (1-18:0, 2-18:1) [lipid particle]. diglyceride (1-18:0, 2-18:1) transport, cytoplasm-lipid particle, no gene assigned.
- diglyceride (1-18:0, 2-18:1) [lipid particle] -> diglyceride (1-18:0, 2-18:1) [cytoplasm]. diglyceride (1-18:0, 2-18:1) transport, cytoplasm-lipid particle (reversible), no gene assigned.
- diglyceride (1-18:0, 2-18:1) [cytoplasm] -> diglyceride (1-18:0, 2-18:1) [nucleus]. diglyceride (1-18:0, 2-18:1) transport, nucleus-cytoplasm (reversible), no gene assigned.
- diglyceride (1-18:0, 2-18:1) [nucleus] -> diglyceride (1-18:0, 2-18:1) [cytoplasm]. diglyceride (1-18:0, 2-18:1) transport, nucleus-cytoplasm, no gene assigned.
- mannosylinositol phosphorylceramide A (C26) [Golgi] + 1-phosphatidyl-1D-myo-inositol (1-18:0, 2-18:1) [Golgi membrane] + 5.5556e-11 prot_P38954 [cytoplasm] -> inositol phosphomannosylinositol phosphoceramide A (C26) [Golgi] + diglyceride (1-18:0, 2-18:1) [Golgi membrane]. inositolphosphotransferase (PI (1-18:0, 2-18:1) MIPC-A (C26)) (No1), encoded by IPT1.
- mannosylinositol phosphorylceramide B' (C24) [Golgi] + 1-phosphatidyl-1D-myo-inositol (1-18:0, 2-18:1) [Golgi membrane] + 5.5556e-11 prot_P38954 [cytoplasm] -> inositol phosphomannosylinositol phosphoceramide B' (C24) [Golgi] + diglyceride (1-18:0, 2-18:1) [Golgi membrane]. inositolphosphotransferase (PI (1-18:0, 2-18:1) MIPC-B' (C24)) (No1), encoded by IPT1.
- mannosylinositol phosphorylceramide B' (C26) [Golgi] + 1-phosphatidyl-1D-myo-inositol (1-18:0, 2-18:1) [Golgi membrane] + 5.5556e-11 prot_P38954 [cytoplasm] -> inositol phosphomannosylinositol phosphoceramide B' (C26) [Golgi] + diglyceride (1-18:0, 2-18:1) [Golgi membrane]. inositolphosphotransferase (PI (1-18:0, 2-18:1) MIPC-B' (C26)) (No1), encoded by IPT1.
- mannosylinositol phosphorylceramide B (C24) [Golgi] + 1-phosphatidyl-1D-myo-inositol (1-18:0, 2-18:1) [Golgi membrane] + 5.5556e-11 prot_P38954 [cytoplasm] -> inositol phosphomannosylinositol phosphoceramide B (C24) [Golgi] + diglyceride (1-18:0, 2-18:1) [Golgi membrane]. inositolphosphotransferase (PI (1-18:0, 2-18:1) MIPC-B (C24)) (No1), encoded by IPT1.
- mannosylinositol phosphorylceramide B (C26) [Golgi] + 1-phosphatidyl-1D-myo-inositol (1-18:0, 2-18:1) [Golgi membrane] + 5.5556e-11 prot_P38954 [cytoplasm] -> inositol phosphomannosylinositol phosphoceramide B (C26) [Golgi] + diglyceride (1-18:0, 2-18:1) [Golgi membrane]. inositolphosphotransferase (PI (1-18:0, 2-18:1) MIPC-B (C26)) (No1), encoded by IPT1.
- mannosylinositol phosphorylceramide C (C24) [Golgi] + 1-phosphatidyl-1D-myo-inositol (1-18:0, 2-18:1) [Golgi membrane] + 5.5556e-11 prot_P38954 [cytoplasm] -> inositol phosphomannosylinositol phosphoceramide C (C24) [Golgi] + diglyceride (1-18:0, 2-18:1) [Golgi membrane]. inositolphosphotransferase (PI (1-18:0, 2-18:1) MIPC-C (C24)) (No1), encoded by IPT1.
- mannosylinositol phosphorylceramide C (C26) [Golgi] + 1-phosphatidyl-1D-myo-inositol (1-18:0, 2-18:1) [Golgi membrane] + 5.5556e-11 prot_P38954 [cytoplasm] -> inositol phosphomannosylinositol phosphoceramide C (C26) [Golgi] + diglyceride (1-18:0, 2-18:1) [Golgi membrane]. inositolphosphotransferase (PI (1-18:0, 2-18:1) MIPC-C (C26)) (No1), encoded by IPT1.
- mannosylinositol phosphorylceramide D (C24) [Golgi] + 1-phosphatidyl-1D-myo-inositol (1-18:0, 2-18:1) [Golgi membrane] + 5.5556e-11 prot_P38954 [cytoplasm] -> inositol phosphomannosylinositol phosphoceramide D (C24) [Golgi] + diglyceride (1-18:0, 2-18:1) [Golgi membrane]. inositolphosphotransferase (PI (1-18:0, 2-18:1) MIPC-D (C24)) (No1), encoded by IPT1.
- mannosylinositol phosphorylceramide D (C26) [Golgi] + 1-phosphatidyl-1D-myo-inositol (1-18:0, 2-18:1) [Golgi membrane] + 5.5556e-11 prot_P38954 [cytoplasm] -> inositol phosphomannosylinositol phosphoceramide D (C26) [Golgi] + diglyceride (1-18:0, 2-18:1) [Golgi membrane]. inositolphosphotransferase (PI (1-18:0, 2-18:1) MIPC-D (C26)) (No1), encoded by IPT1.
- ceramide-1 (C24) [Golgi] + 1-phosphatidyl-1D-myo-inositol (1-18:0, 2-18:1) [Golgi membrane] + 5.5556e-11 prot_P36107 [cytoplasm] + 5.5556e-11 prot_Q06346 [cytoplasm] -> inositol-P-ceramide A (C24) [Golgi] + diglyceride (1-18:0, 2-18:1) [Golgi membrane]. IPC synthase (PI (1-18:0, 2-18:1) ceramide-1 (C24)) (No1), encoded by KEI1 and AUR1.
- ceramide-1 (C26) [Golgi] + 1-phosphatidyl-1D-myo-inositol (1-18:0, 2-18:1) [Golgi membrane] + 5.5556e-11 prot_P36107 [cytoplasm] + 5.5556e-11 prot_Q06346 [cytoplasm] -> inositol-P-ceramide A (C26) [Golgi] + diglyceride (1-18:0, 2-18:1) [Golgi membrane]. IPC synthase (PI (1-18:0, 2-18:1) ceramide-1 (C26)) (No1), encoded by KEI1 and AUR1.
- ceramide-2' (C24) [Golgi] + 1-phosphatidyl-1D-myo-inositol (1-18:0, 2-18:1) [Golgi membrane] + 5.5556e-11 prot_P36107 [cytoplasm] + 5.5556e-11 prot_Q06346 [cytoplasm] -> inositol-P-ceramide B' (C24) [Golgi] + diglyceride (1-18:0, 2-18:1) [Golgi membrane]. IPC synthase (PI (1-18:0, 2-18:1) ceramide-2' (C24)) (No1), encoded by KEI1 and AUR1.
- ceramide-2' (C26) [Golgi] + 1-phosphatidyl-1D-myo-inositol (1-18:0, 2-18:1) [Golgi membrane] + 5.5556e-11 prot_P36107 [cytoplasm] + 5.5556e-11 prot_Q06346 [cytoplasm] -> inositol-P-ceramide B' (C26) [Golgi] + diglyceride (1-18:0, 2-18:1) [Golgi membrane]. IPC synthase (PI (1-18:0, 2-18:1) ceramide-2' (C26)) (No1), encoded by KEI1 and AUR1.
- ceramide-2 (C24) [Golgi] + 1-phosphatidyl-1D-myo-inositol (1-18:0, 2-18:1) [Golgi membrane] + 5.5556e-11 prot_P36107 [cytoplasm] + 5.5556e-11 prot_Q06346 [cytoplasm] -> inositol-P-ceramide B (C24) [Golgi] + diglyceride (1-18:0, 2-18:1) [Golgi membrane]. IPC synthase (PI (1-18:0, 2-18:1) ceramide-2 (C24)) (No1), encoded by KEI1 and AUR1.
- ceramide-2 (C26) [Golgi] + 1-phosphatidyl-1D-myo-inositol (1-18:0, 2-18:1) [Golgi membrane] + 5.5556e-11 prot_P36107 [cytoplasm] + 5.5556e-11 prot_Q06346 [cytoplasm] -> inositol-P-ceramide B (C26) [Golgi] + diglyceride (1-18:0, 2-18:1) [Golgi membrane]. IPC synthase (PI (1-18:0, 2-18:1) ceramide-2 (C26)) (No1), encoded by KEI1 and AUR1.
- ceramide-3 (C24) [Golgi] + 1-phosphatidyl-1D-myo-inositol (1-18:0, 2-18:1) [Golgi membrane] + 5.5556e-11 prot_P36107 [cytoplasm] + 5.5556e-11 prot_Q06346 [cytoplasm] -> inositol-P-ceramide C (C24) [Golgi] + diglyceride (1-18:0, 2-18:1) [Golgi membrane]. IPC synthase (PI (1-18:0, 2-18:1) ceramide-3 (C24)) (No1), encoded by KEI1 and AUR1.
- ceramide-3 (C26) [Golgi] + 1-phosphatidyl-1D-myo-inositol (1-18:0, 2-18:1) [Golgi membrane] + 5.5556e-11 prot_P36107 [cytoplasm] + 5.5556e-11 prot_Q06346 [cytoplasm] -> inositol-P-ceramide C (C26) [Golgi] + diglyceride (1-18:0, 2-18:1) [Golgi membrane]. IPC synthase (PI (1-18:0, 2-18:1) ceramide-3 (C26)) (No1), encoded by KEI1 and AUR1.
- ceramide-4 (C24) [Golgi] + 1-phosphatidyl-1D-myo-inositol (1-18:0, 2-18:1) [Golgi membrane] + 5.5556e-11 prot_P36107 [cytoplasm] + 5.5556e-11 prot_Q06346 [cytoplasm] -> inositol-P-ceramide D (C24) [Golgi] + diglyceride (1-18:0, 2-18:1) [Golgi membrane]. IPC synthase (PI (1-18:0, 2-18:1) ceramide-4 (C24)) (No1), encoded by KEI1 and AUR1.
- ceramide-4 (C26) [Golgi] + 1-phosphatidyl-1D-myo-inositol (1-18:0, 2-18:1) [Golgi membrane] + 5.5556e-11 prot_P36107 [cytoplasm] + 5.5556e-11 prot_Q06346 [cytoplasm] -> inositol-P-ceramide D (C26) [Golgi] + diglyceride (1-18:0, 2-18:1) [Golgi membrane]. IPC synthase (PI (1-18:0, 2-18:1) ceramide-4 (C26)) (No1), encoded by KEI1 and AUR1.
- stearoyl-CoA [cytoplasm] -> stearoyl-CoA [lipid particle]. stearoyl-CoA transport, cytoplasm-lipid particle, no gene assigned.
- stearoyl-CoA [lipid particle] -> stearoyl-CoA [cytoplasm]. stearoyl-CoA transport, cytoplasm-lipid particle (reversible), no gene assigned.
- sn-2-acyl-1-lysophosphatidylinositol (16:1) [endoplasmic reticulum membrane] -> 0.564567 sn-2-acyl-1-lysophosphatidylinositol backbone [endoplasmic reticulum membrane] + 0.254413 C16:1 chain [cytoplasm]. sn-2-acyl-1-lysophosphatidylinositol (16:1) [endoplasmic reticulum membrane] SLIME rxn, no gene assigned.
- mannosylinositol phosphorylceramide A (C24) [Golgi] + 1-phosphatidyl-1D-myo-inositol (1-18:0, 2-16:1) [Golgi membrane] + 5.5556e-11 prot_P38954 [cytoplasm] -> inositol phosphomannosylinositol phosphoceramide A (C24) [Golgi] + diglyceride (1-18:0, 2-16:1) [Golgi membrane]. inositolphosphotransferase (PI (1-18:0, 2-16:1) MIPC-A (C24)) (No1), encoded by IPT1.
- diglyceride (1-18:0, 2-16:1) [Golgi membrane] -> diglyceride (1-18:0, 2-16:1) [endoplasmic reticulum membrane]. diglyceride (1-18:0, 2-16:1) transport, ER membrane-Golgi membrane (reversible), no gene assigned.
- diglyceride (1-18:0, 2-16:1) [endoplasmic reticulum membrane] -> diglyceride (1-18:0, 2-16:1) [Golgi membrane]. diglyceride (1-18:0, 2-16:1) transport, ER membrane-Golgi membrane, no gene assigned.
- diglyceride (1-18:0, 2-16:1) [endoplasmic reticulum membrane] -> 0.59496 diglyceride backbone [endoplasmic reticulum membrane] + 0.254413 C16:1 chain [cytoplasm] + 0.284483 C18:0 chain [cytoplasm]. diglyceride (1-18:0, 2-16:1) [endoplasmic reticulum membrane] SLIME rxn, no gene assigned.
- diglyceride (1-18:0, 2-16:1) [endoplasmic reticulum membrane] -> diglyceride (1-18:0, 2-16:1) [cytoplasm]. diglyceride (1-18:0, 2-16:1) transport, cytoplasm-ER membrane (reversible), no gene assigned.
- diglyceride (1-18:0, 2-16:1) [cytoplasm] -> diglyceride (1-18:0, 2-16:1) [endoplasmic reticulum membrane]. diglyceride (1-18:0, 2-16:1) transport, cytoplasm-ER membrane, no gene assigned.
- diglyceride (1-18:0, 2-16:1) [cytoplasm] -> diglyceride (1-18:0, 2-16:1) [lipid particle]. diglyceride (1-18:0, 2-16:1) transport, cytoplasm-lipid particle, no gene assigned.
- diglyceride (1-18:0, 2-16:1) [lipid particle] -> diglyceride (1-18:0, 2-16:1) [cytoplasm]. diglyceride (1-18:0, 2-16:1) transport, cytoplasm-lipid particle (reversible), no gene assigned.
- diglyceride (1-18:0, 2-16:1) [cytoplasm] -> diglyceride (1-18:0, 2-16:1) [nucleus]. diglyceride (1-18:0, 2-16:1) transport, nucleus-cytoplasm (reversible), no gene assigned.
- diglyceride (1-18:0, 2-16:1) [nucleus] -> diglyceride (1-18:0, 2-16:1) [cytoplasm]. diglyceride (1-18:0, 2-16:1) transport, nucleus-cytoplasm, no gene assigned.
- diglyceride (1-18:0, 2-16:1) [cytoplasm] -> diglyceride (1-18:0, 2-16:1) [mitochondrial membrane]. diglyceride (1-18:0, 2-16:1) transport, mitochondrial membrane-cytoplasm (reversible), no gene assigned.
- diglyceride (1-18:0, 2-16:1) [mitochondrial membrane] -> diglyceride (1-18:0, 2-16:1) [cytoplasm]. diglyceride (1-18:0, 2-16:1) transport, mitochondrial membrane-cytoplasm, no gene assigned.
- mannosylinositol phosphorylceramide A (C26) [Golgi] + 1-phosphatidyl-1D-myo-inositol (1-18:0, 2-16:1) [Golgi membrane] + 5.5556e-11 prot_P38954 [cytoplasm] -> inositol phosphomannosylinositol phosphoceramide A (C26) [Golgi] + diglyceride (1-18:0, 2-16:1) [Golgi membrane]. inositolphosphotransferase (PI (1-18:0, 2-16:1) MIPC-A (C26)) (No1), encoded by IPT1.
- mannosylinositol phosphorylceramide B' (C24) [Golgi] + 1-phosphatidyl-1D-myo-inositol (1-18:0, 2-16:1) [Golgi membrane] + 5.5556e-11 prot_P38954 [cytoplasm] -> inositol phosphomannosylinositol phosphoceramide B' (C24) [Golgi] + diglyceride (1-18:0, 2-16:1) [Golgi membrane]. inositolphosphotransferase (PI (1-18:0, 2-16:1) MIPC-B' (C24)) (No1), encoded by IPT1.
- mannosylinositol phosphorylceramide B' (C26) [Golgi] + 1-phosphatidyl-1D-myo-inositol (1-18:0, 2-16:1) [Golgi membrane] + 5.5556e-11 prot_P38954 [cytoplasm] -> inositol phosphomannosylinositol phosphoceramide B' (C26) [Golgi] + diglyceride (1-18:0, 2-16:1) [Golgi membrane]. inositolphosphotransferase (PI (1-18:0, 2-16:1) MIPC-B' (C26)) (No1), encoded by IPT1.
- mannosylinositol phosphorylceramide B (C24) [Golgi] + 1-phosphatidyl-1D-myo-inositol (1-18:0, 2-16:1) [Golgi membrane] + 5.5556e-11 prot_P38954 [cytoplasm] -> inositol phosphomannosylinositol phosphoceramide B (C24) [Golgi] + diglyceride (1-18:0, 2-16:1) [Golgi membrane]. inositolphosphotransferase (PI (1-18:0, 2-16:1) MIPC-B (C24)) (No1), encoded by IPT1.
- mannosylinositol phosphorylceramide B (C26) [Golgi] + 1-phosphatidyl-1D-myo-inositol (1-18:0, 2-16:1) [Golgi membrane] + 5.5556e-11 prot_P38954 [cytoplasm] -> inositol phosphomannosylinositol phosphoceramide B (C26) [Golgi] + diglyceride (1-18:0, 2-16:1) [Golgi membrane]. inositolphosphotransferase (PI (1-18:0, 2-16:1) MIPC-B (C26)) (No1), encoded by IPT1.
- mannosylinositol phosphorylceramide C (C24) [Golgi] + 1-phosphatidyl-1D-myo-inositol (1-18:0, 2-16:1) [Golgi membrane] + 5.5556e-11 prot_P38954 [cytoplasm] -> inositol phosphomannosylinositol phosphoceramide C (C24) [Golgi] + diglyceride (1-18:0, 2-16:1) [Golgi membrane]. inositolphosphotransferase (PI (1-18:0, 2-16:1) MIPC-C (C24)) (No1), encoded by IPT1.
- mannosylinositol phosphorylceramide C (C26) [Golgi] + 1-phosphatidyl-1D-myo-inositol (1-18:0, 2-16:1) [Golgi membrane] + 5.5556e-11 prot_P38954 [cytoplasm] -> inositol phosphomannosylinositol phosphoceramide C (C26) [Golgi] + diglyceride (1-18:0, 2-16:1) [Golgi membrane]. inositolphosphotransferase (PI (1-18:0, 2-16:1) MIPC-C (C26)) (No1), encoded by IPT1.
- mannosylinositol phosphorylceramide D (C24) [Golgi] + 1-phosphatidyl-1D-myo-inositol (1-18:0, 2-16:1) [Golgi membrane] + 5.5556e-11 prot_P38954 [cytoplasm] -> inositol phosphomannosylinositol phosphoceramide D (C24) [Golgi] + diglyceride (1-18:0, 2-16:1) [Golgi membrane]. inositolphosphotransferase (PI (1-18:0, 2-16:1) MIPC-D (C24)) (No1), encoded by IPT1.
- mannosylinositol phosphorylceramide D (C26) [Golgi] + 1-phosphatidyl-1D-myo-inositol (1-18:0, 2-16:1) [Golgi membrane] + 5.5556e-11 prot_P38954 [cytoplasm] -> inositol phosphomannosylinositol phosphoceramide D (C26) [Golgi] + diglyceride (1-18:0, 2-16:1) [Golgi membrane]. inositolphosphotransferase (PI (1-18:0, 2-16:1) MIPC-D (C26)) (No1), encoded by IPT1.
- ceramide-1 (C24) [Golgi] + 1-phosphatidyl-1D-myo-inositol (1-18:0, 2-16:1) [Golgi membrane] + 5.5556e-11 prot_P36107 [cytoplasm] + 5.5556e-11 prot_Q06346 [cytoplasm] -> inositol-P-ceramide A (C24) [Golgi] + diglyceride (1-18:0, 2-16:1) [Golgi membrane]. IPC synthase (PI (1-18:0, 2-16:1) ceramide-1 (C24)) (No1), encoded by KEI1 and AUR1.
- ceramide-1 (C26) [Golgi] + 1-phosphatidyl-1D-myo-inositol (1-18:0, 2-16:1) [Golgi membrane] + 5.5556e-11 prot_P36107 [cytoplasm] + 5.5556e-11 prot_Q06346 [cytoplasm] -> inositol-P-ceramide A (C26) [Golgi] + diglyceride (1-18:0, 2-16:1) [Golgi membrane]. IPC synthase (PI (1-18:0, 2-16:1) ceramide-1 (C26)) (No1), encoded by KEI1 and AUR1.
- ceramide-2' (C24) [Golgi] + 1-phosphatidyl-1D-myo-inositol (1-18:0, 2-16:1) [Golgi membrane] + 5.5556e-11 prot_P36107 [cytoplasm] + 5.5556e-11 prot_Q06346 [cytoplasm] -> inositol-P-ceramide B' (C24) [Golgi] + diglyceride (1-18:0, 2-16:1) [Golgi membrane]. IPC synthase (PI (1-18:0, 2-16:1) ceramide-2' (C24)) (No1), encoded by KEI1 and AUR1.
- ceramide-2' (C26) [Golgi] + 1-phosphatidyl-1D-myo-inositol (1-18:0, 2-16:1) [Golgi membrane] + 5.5556e-11 prot_P36107 [cytoplasm] + 5.5556e-11 prot_Q06346 [cytoplasm] -> inositol-P-ceramide B' (C26) [Golgi] + diglyceride (1-18:0, 2-16:1) [Golgi membrane]. IPC synthase (PI (1-18:0, 2-16:1) ceramide-2' (C26)) (No1), encoded by KEI1 and AUR1.
- ceramide-2 (C24) [Golgi] + 1-phosphatidyl-1D-myo-inositol (1-18:0, 2-16:1) [Golgi membrane] + 5.5556e-11 prot_P36107 [cytoplasm] + 5.5556e-11 prot_Q06346 [cytoplasm] -> inositol-P-ceramide B (C24) [Golgi] + diglyceride (1-18:0, 2-16:1) [Golgi membrane]. IPC synthase (PI (1-18:0, 2-16:1) ceramide-2 (C24)) (No1), encoded by KEI1 and AUR1.
- ceramide-2 (C26) [Golgi] + 1-phosphatidyl-1D-myo-inositol (1-18:0, 2-16:1) [Golgi membrane] + 5.5556e-11 prot_P36107 [cytoplasm] + 5.5556e-11 prot_Q06346 [cytoplasm] -> inositol-P-ceramide B (C26) [Golgi] + diglyceride (1-18:0, 2-16:1) [Golgi membrane]. IPC synthase (PI (1-18:0, 2-16:1) ceramide-2 (C26)) (No1), encoded by KEI1 and AUR1.
- ceramide-3 (C24) [Golgi] + 1-phosphatidyl-1D-myo-inositol (1-18:0, 2-16:1) [Golgi membrane] + 5.5556e-11 prot_P36107 [cytoplasm] + 5.5556e-11 prot_Q06346 [cytoplasm] -> inositol-P-ceramide C (C24) [Golgi] + diglyceride (1-18:0, 2-16:1) [Golgi membrane]. IPC synthase (PI (1-18:0, 2-16:1) ceramide-3 (C24)) (No1), encoded by KEI1 and AUR1.
- ceramide-3 (C26) [Golgi] + 1-phosphatidyl-1D-myo-inositol (1-18:0, 2-16:1) [Golgi membrane] + 5.5556e-11 prot_P36107 [cytoplasm] + 5.5556e-11 prot_Q06346 [cytoplasm] -> inositol-P-ceramide C (C26) [Golgi] + diglyceride (1-18:0, 2-16:1) [Golgi membrane]. IPC synthase (PI (1-18:0, 2-16:1) ceramide-3 (C26)) (No1), encoded by KEI1 and AUR1.
- ceramide-4 (C24) [Golgi] + 1-phosphatidyl-1D-myo-inositol (1-18:0, 2-16:1) [Golgi membrane] + 5.5556e-11 prot_P36107 [cytoplasm] + 5.5556e-11 prot_Q06346 [cytoplasm] -> inositol-P-ceramide D (C24) [Golgi] + diglyceride (1-18:0, 2-16:1) [Golgi membrane]. IPC synthase (PI (1-18:0, 2-16:1) ceramide-4 (C24)) (No1), encoded by KEI1 and AUR1.
- ceramide-4 (C26) [Golgi] + 1-phosphatidyl-1D-myo-inositol (1-18:0, 2-16:1) [Golgi membrane] + 5.5556e-11 prot_P36107 [cytoplasm] + 5.5556e-11 prot_Q06346 [cytoplasm] -> inositol-P-ceramide D (C26) [Golgi] + diglyceride (1-18:0, 2-16:1) [Golgi membrane]. IPC synthase (PI (1-18:0, 2-16:1) ceramide-4 (C26)) (No1), encoded by KEI1 and AUR1.
- CDP-diacylglycerol (1-18:1, 2-16:1) + myo-inositol -> H+ + CMP + 1-phosphatidyl-1D-myo-inositol (1-18:1, 2-16:1) in the endoplasmic reticulum membrane. PI synthase (1-18:1, 2-16:1), ER membrane (EC 2.7.8.11), no gene assigned.
- 1-phosphatidyl-1D-myo-inositol (1-18:1, 2-16:1) [endoplasmic reticulum membrane] -> 1-phosphatidyl-1D-myo-inositol (1-18:1, 2-16:1) [Golgi membrane]. 1-phosphatidyl-1D-myo-inositol (1-18:1, 2-16:1) transport, ER membrane-Golgi membrane, no gene assigned.
- 1-phosphatidyl-1D-myo-inositol (1-18:1, 2-16:1) [Golgi membrane] -> 1-phosphatidyl-1D-myo-inositol (1-18:1, 2-16:1) [endoplasmic reticulum membrane]. 1-phosphatidyl-1D-myo-inositol (1-18:1, 2-16:1) transport, ER membrane-Golgi membrane (reversible), no gene assigned.
- 1-phosphatidyl-1D-myo-inositol (1-18:1, 2-16:1) [endoplasmic reticulum membrane] -> 1-phosphatidyl-1D-myo-inositol (1-18:1, 2-16:1) [vacuolar membrane]. 1-phosphatidyl-1D-myo-inositol (1-18:1, 2-16:1) transport, ER membrane-vacuolar membrane, no gene assigned.
- 1-phosphatidyl-1D-myo-inositol (1-18:1, 2-16:1) [vacuolar membrane] -> 1-phosphatidyl-1D-myo-inositol (1-18:1, 2-16:1) [endoplasmic reticulum membrane]. 1-phosphatidyl-1D-myo-inositol (1-18:1, 2-16:1) transport, ER membrane-vacuolar membrane (reversible), no gene assigned.
- 1-phosphatidyl-1D-myo-inositol (1-18:1, 2-16:1) [endoplasmic reticulum membrane] -> 1-phosphatidyl-1D-myo-inositol (1-18:1, 2-16:1) [cell envelope]. 1-phosphatidyl-1D-myo-inositol (1-18:1, 2-16:1) transport, ER membrane-cell envelope, no gene assigned.
- 1-phosphatidyl-1D-myo-inositol (1-18:1, 2-16:1) [cell envelope] -> 1-phosphatidyl-1D-myo-inositol (1-18:1, 2-16:1) [endoplasmic reticulum membrane]. 1-phosphatidyl-1D-myo-inositol (1-18:1, 2-16:1) transport, ER membrane-cell envelope (reversible), no gene assigned.
- 1-phosphatidyl-1D-myo-inositol (1-18:1, 2-16:1) [endoplasmic reticulum membrane] -> 1-phosphatidyl-1D-myo-inositol (1-18:1, 2-16:1) [nucleus]. 1-phosphatidyl-1D-myo-inositol (1-18:1, 2-16:1) transport, ER membrane-nucleus, no gene assigned.
- 1-phosphatidyl-1D-myo-inositol (1-18:1, 2-16:1) [nucleus] -> 1-phosphatidyl-1D-myo-inositol (1-18:1, 2-16:1) [endoplasmic reticulum membrane]. 1-phosphatidyl-1D-myo-inositol (1-18:1, 2-16:1) transport, ER membrane-nucleus (reversible), no gene assigned.
- 1-phosphatidyl-1D-myo-inositol (1-18:1, 2-16:1) [endoplasmic reticulum membrane] -> 1-phosphatidyl-1D-myo-inositol (1-18:1, 2-16:1) [cytoplasm]. 1-phosphatidyl-1D-myo-inositol (1-18:1, 2-16:1) transport, cytoplasm-ER membrane (reversible), no gene assigned.
- 1-phosphatidyl-1D-myo-inositol (1-18:1, 2-16:1) -> 0.835066 1-phosphatidyl-1D-myo-inositol backbone + 0.254413 C16:1 chain + 0.282467 C18:1 chain in the cytoplasm. 1-phosphatidyl-1D-myo-inositol (1-18:1, 2-16:1) [cytoplasm] SLIME rxn, no gene assigned.
- 1-phosphatidyl-1D-myo-inositol (1-18:1, 2-16:1) [cytoplasm] -> 1-phosphatidyl-1D-myo-inositol (1-18:1, 2-16:1) [endoplasmic reticulum membrane]. 1-phosphatidyl-1D-myo-inositol (1-18:1, 2-16:1) transport, cytoplasm-ER membrane, no gene assigned.
- mannosylinositol phosphorylceramide A (C24) [Golgi] + 1-phosphatidyl-1D-myo-inositol (1-18:1, 2-16:1) [Golgi membrane] + 5.5556e-11 prot_P38954 [cytoplasm] -> inositol phosphomannosylinositol phosphoceramide A (C24) [Golgi] + diglyceride (1-18:1, 2-16:1) [Golgi membrane]. inositolphosphotransferase (PI (1-18:1, 2-16:1) MIPC-A (C24)) (No1), encoded by IPT1.
- diglyceride (1-18:1, 2-16:1) [Golgi membrane] -> diglyceride (1-18:1, 2-16:1) [endoplasmic reticulum membrane]. diglyceride (1-18:1, 2-16:1) transport, ER membrane-Golgi membrane (reversible), no gene assigned.
- diglyceride (1-18:1, 2-16:1) [endoplasmic reticulum membrane] -> diglyceride (1-18:1, 2-16:1) [Golgi membrane]. diglyceride (1-18:1, 2-16:1) transport, ER membrane-Golgi membrane, no gene assigned.
- diglyceride (1-18:1, 2-16:1) [endoplasmic reticulum membrane] -> 0.592944 diglyceride backbone [endoplasmic reticulum membrane] + 0.254413 C16:1 chain [cytoplasm] + 0.282467 C18:1 chain [cytoplasm]. diglyceride (1-18:1, 2-16:1) [endoplasmic reticulum membrane] SLIME rxn, no gene assigned.
- diglyceride (1-18:1, 2-16:1) [endoplasmic reticulum membrane] -> diglyceride (1-18:1, 2-16:1) [cytoplasm]. diglyceride (1-18:1, 2-16:1) transport, cytoplasm-ER membrane (reversible), no gene assigned.
- diglyceride (1-18:1, 2-16:1) [cytoplasm] -> diglyceride (1-18:1, 2-16:1) [endoplasmic reticulum membrane]. diglyceride (1-18:1, 2-16:1) transport, cytoplasm-ER membrane, no gene assigned.
- diglyceride (1-18:1, 2-16:1) [cytoplasm] -> diglyceride (1-18:1, 2-16:1) [lipid particle]. diglyceride (1-18:1, 2-16:1) transport, cytoplasm-lipid particle, no gene assigned.
- diglyceride (1-18:1, 2-16:1) [lipid particle] -> diglyceride (1-18:1, 2-16:1) [cytoplasm]. diglyceride (1-18:1, 2-16:1) transport, cytoplasm-lipid particle (reversible), no gene assigned.
- diglyceride (1-18:1, 2-16:1) [cytoplasm] -> diglyceride (1-18:1, 2-16:1) [nucleus]. diglyceride (1-18:1, 2-16:1) transport, nucleus-cytoplasm (reversible), no gene assigned.
- diglyceride (1-18:1, 2-16:1) [nucleus] -> diglyceride (1-18:1, 2-16:1) [cytoplasm]. diglyceride (1-18:1, 2-16:1) transport, nucleus-cytoplasm, no gene assigned.
- diglyceride (1-18:1, 2-16:1) [cytoplasm] -> diglyceride (1-18:1, 2-16:1) [mitochondrial membrane]. diglyceride (1-18:1, 2-16:1) transport, mitochondrial membrane-cytoplasm (reversible), no gene assigned.
- diglyceride (1-18:1, 2-16:1) [mitochondrial membrane] -> diglyceride (1-18:1, 2-16:1) [cytoplasm]. diglyceride (1-18:1, 2-16:1) transport, mitochondrial membrane-cytoplasm, no gene assigned.
- mannosylinositol phosphorylceramide A (C26) [Golgi] + 1-phosphatidyl-1D-myo-inositol (1-18:1, 2-16:1) [Golgi membrane] + 5.5556e-11 prot_P38954 [cytoplasm] -> inositol phosphomannosylinositol phosphoceramide A (C26) [Golgi] + diglyceride (1-18:1, 2-16:1) [Golgi membrane]. inositolphosphotransferase (PI (1-18:1, 2-16:1) MIPC-A (C26)) (No1), encoded by IPT1.
- mannosylinositol phosphorylceramide B' (C24) [Golgi] + 1-phosphatidyl-1D-myo-inositol (1-18:1, 2-16:1) [Golgi membrane] + 5.5556e-11 prot_P38954 [cytoplasm] -> inositol phosphomannosylinositol phosphoceramide B' (C24) [Golgi] + diglyceride (1-18:1, 2-16:1) [Golgi membrane]. inositolphosphotransferase (PI (1-18:1, 2-16:1) MIPC-B' (C24)) (No1), encoded by IPT1.
- mannosylinositol phosphorylceramide B' (C26) [Golgi] + 1-phosphatidyl-1D-myo-inositol (1-18:1, 2-16:1) [Golgi membrane] + 5.5556e-11 prot_P38954 [cytoplasm] -> inositol phosphomannosylinositol phosphoceramide B' (C26) [Golgi] + diglyceride (1-18:1, 2-16:1) [Golgi membrane]. inositolphosphotransferase (PI (1-18:1, 2-16:1) MIPC-B' (C26)) (No1), encoded by IPT1.
- mannosylinositol phosphorylceramide B (C24) [Golgi] + 1-phosphatidyl-1D-myo-inositol (1-18:1, 2-16:1) [Golgi membrane] + 5.5556e-11 prot_P38954 [cytoplasm] -> inositol phosphomannosylinositol phosphoceramide B (C24) [Golgi] + diglyceride (1-18:1, 2-16:1) [Golgi membrane]. inositolphosphotransferase (PI (1-18:1, 2-16:1) MIPC-B (C24)) (No1), encoded by IPT1.
- mannosylinositol phosphorylceramide B (C26) [Golgi] + 1-phosphatidyl-1D-myo-inositol (1-18:1, 2-16:1) [Golgi membrane] + 5.5556e-11 prot_P38954 [cytoplasm] -> inositol phosphomannosylinositol phosphoceramide B (C26) [Golgi] + diglyceride (1-18:1, 2-16:1) [Golgi membrane]. inositolphosphotransferase (PI (1-18:1, 2-16:1) MIPC-B (C26)) (No1), encoded by IPT1.
- mannosylinositol phosphorylceramide C (C24) [Golgi] + 1-phosphatidyl-1D-myo-inositol (1-18:1, 2-16:1) [Golgi membrane] + 5.5556e-11 prot_P38954 [cytoplasm] -> inositol phosphomannosylinositol phosphoceramide C (C24) [Golgi] + diglyceride (1-18:1, 2-16:1) [Golgi membrane]. inositolphosphotransferase (PI (1-18:1, 2-16:1) MIPC-C (C24)) (No1), encoded by IPT1.
- mannosylinositol phosphorylceramide C (C26) [Golgi] + 1-phosphatidyl-1D-myo-inositol (1-18:1, 2-16:1) [Golgi membrane] + 5.5556e-11 prot_P38954 [cytoplasm] -> inositol phosphomannosylinositol phosphoceramide C (C26) [Golgi] + diglyceride (1-18:1, 2-16:1) [Golgi membrane]. inositolphosphotransferase (PI (1-18:1, 2-16:1) MIPC-C (C26)) (No1), encoded by IPT1.
- mannosylinositol phosphorylceramide D (C24) [Golgi] + 1-phosphatidyl-1D-myo-inositol (1-18:1, 2-16:1) [Golgi membrane] + 5.5556e-11 prot_P38954 [cytoplasm] -> inositol phosphomannosylinositol phosphoceramide D (C24) [Golgi] + diglyceride (1-18:1, 2-16:1) [Golgi membrane]. inositolphosphotransferase (PI (1-18:1, 2-16:1) MIPC-D (C24)) (No1), encoded by IPT1.
- mannosylinositol phosphorylceramide D (C26) [Golgi] + 1-phosphatidyl-1D-myo-inositol (1-18:1, 2-16:1) [Golgi membrane] + 5.5556e-11 prot_P38954 [cytoplasm] -> inositol phosphomannosylinositol phosphoceramide D (C26) [Golgi] + diglyceride (1-18:1, 2-16:1) [Golgi membrane]. inositolphosphotransferase (PI (1-18:1, 2-16:1) MIPC-D (C26)) (No1), encoded by IPT1.
- ceramide-1 (C24) [Golgi] + 1-phosphatidyl-1D-myo-inositol (1-18:1, 2-16:1) [Golgi membrane] + 5.5556e-11 prot_P36107 [cytoplasm] + 5.5556e-11 prot_Q06346 [cytoplasm] -> inositol-P-ceramide A (C24) [Golgi] + diglyceride (1-18:1, 2-16:1) [Golgi membrane]. IPC synthase (PI (1-18:1, 2-16:1) ceramide-1 (C24)) (No1), encoded by KEI1 and AUR1.
- ceramide-1 (C26) [Golgi] + 1-phosphatidyl-1D-myo-inositol (1-18:1, 2-16:1) [Golgi membrane] + 5.5556e-11 prot_P36107 [cytoplasm] + 5.5556e-11 prot_Q06346 [cytoplasm] -> inositol-P-ceramide A (C26) [Golgi] + diglyceride (1-18:1, 2-16:1) [Golgi membrane]. IPC synthase (PI (1-18:1, 2-16:1) ceramide-1 (C26)) (No1), encoded by KEI1 and AUR1.
- ceramide-2' (C24) [Golgi] + 1-phosphatidyl-1D-myo-inositol (1-18:1, 2-16:1) [Golgi membrane] + 5.5556e-11 prot_P36107 [cytoplasm] + 5.5556e-11 prot_Q06346 [cytoplasm] -> inositol-P-ceramide B' (C24) [Golgi] + diglyceride (1-18:1, 2-16:1) [Golgi membrane]. IPC synthase (PI (1-18:1, 2-16:1) ceramide-2' (C24)) (No1), encoded by KEI1 and AUR1.
- ceramide-2' (C26) [Golgi] + 1-phosphatidyl-1D-myo-inositol (1-18:1, 2-16:1) [Golgi membrane] + 5.5556e-11 prot_P36107 [cytoplasm] + 5.5556e-11 prot_Q06346 [cytoplasm] -> inositol-P-ceramide B' (C26) [Golgi] + diglyceride (1-18:1, 2-16:1) [Golgi membrane]. IPC synthase (PI (1-18:1, 2-16:1) ceramide-2' (C26)) (No1), encoded by KEI1 and AUR1.
- ceramide-2 (C24) [Golgi] + 1-phosphatidyl-1D-myo-inositol (1-18:1, 2-16:1) [Golgi membrane] + 5.5556e-11 prot_P36107 [cytoplasm] + 5.5556e-11 prot_Q06346 [cytoplasm] -> inositol-P-ceramide B (C24) [Golgi] + diglyceride (1-18:1, 2-16:1) [Golgi membrane]. IPC synthase (PI (1-18:1, 2-16:1) ceramide-2 (C24)) (No1), encoded by KEI1 and AUR1.
- ceramide-2 (C26) [Golgi] + 1-phosphatidyl-1D-myo-inositol (1-18:1, 2-16:1) [Golgi membrane] + 5.5556e-11 prot_P36107 [cytoplasm] + 5.5556e-11 prot_Q06346 [cytoplasm] -> inositol-P-ceramide B (C26) [Golgi] + diglyceride (1-18:1, 2-16:1) [Golgi membrane]. IPC synthase (PI (1-18:1, 2-16:1) ceramide-2 (C26)) (No1), encoded by KEI1 and AUR1.
- ceramide-3 (C24) [Golgi] + 1-phosphatidyl-1D-myo-inositol (1-18:1, 2-16:1) [Golgi membrane] + 5.5556e-11 prot_P36107 [cytoplasm] + 5.5556e-11 prot_Q06346 [cytoplasm] -> inositol-P-ceramide C (C24) [Golgi] + diglyceride (1-18:1, 2-16:1) [Golgi membrane]. IPC synthase (PI (1-18:1, 2-16:1) ceramide-3 (C24)) (No1), encoded by KEI1 and AUR1.
- ceramide-3 (C26) [Golgi] + 1-phosphatidyl-1D-myo-inositol (1-18:1, 2-16:1) [Golgi membrane] + 5.5556e-11 prot_P36107 [cytoplasm] + 5.5556e-11 prot_Q06346 [cytoplasm] -> inositol-P-ceramide C (C26) [Golgi] + diglyceride (1-18:1, 2-16:1) [Golgi membrane]. IPC synthase (PI (1-18:1, 2-16:1) ceramide-3 (C26)) (No1), encoded by KEI1 and AUR1.
- ceramide-4 (C24) [Golgi] + 1-phosphatidyl-1D-myo-inositol (1-18:1, 2-16:1) [Golgi membrane] + 5.5556e-11 prot_P36107 [cytoplasm] + 5.5556e-11 prot_Q06346 [cytoplasm] -> inositol-P-ceramide D (C24) [Golgi] + diglyceride (1-18:1, 2-16:1) [Golgi membrane]. IPC synthase (PI (1-18:1, 2-16:1) ceramide-4 (C24)) (No1), encoded by KEI1 and AUR1.